Pyrroloquinoline quinone biosynthesis in Heyndrickxia shackletonii

Class: Cofactor biosynthesis. Proteins placed by automatic annotation (unreviewed entries).

Member: pyrroloquinoline-quinone synthase (EC 1.3.3.11). Genes: pqqC (AN964_00410, A0A0Q3TMR6)
  6-(2-amino-2-carboxyethyl)-7,8-dioxo-1,2,3,4,7,8-hexahydroquinoline-2,4-dicarboxylate + 3 O2 = pyrroloquinoline quinone + 2 H2O2 + 2 H2O + H(+) [RHEA:10692]
Member: PqqA peptide cyclase (EC 1.21.98.4). Genes: pqqE (AN964_00420, A0A0Q3WSG6)
  [PQQ precursor protein] + S-adenosyl-L-methionine = E-Y cross-linked-[PQQ precursor protein] + 5'-deoxyadenosine + L-methionine + H(+) [RHEA:56836]
Other members. Genes: pqqB (AN964_00405, A0A0Q3TEX3), AN964_00415 (A0A0Q3TNE3)
